Organism: Candidatus Enterovibrio escicola. Proteins placed by automatic annotation (unreviewed entries).

Sub-pathway: UDP-N-acetyl-alpha-D-glucosamine from N-acetyl-alpha-D-glucosamine 1-phosphate
Step 1 of 1: UDP-N-acetylglucosamine diphosphorylase (EC 2.7.7.23); glucosamine-1-phosphate N-acetyltransferase (EC 2.3.1.157). Genes: glmU (BTN49_1281, A0A2A5T549)
  N-acetyl-alpha-D-glucosamine 1-phosphate + UTP + H(+) = UDP-N-acetyl-alpha-D-glucosamine + diphosphate [RHEA:13509]
  alpha-D-glucosamine 1-phosphate + acetyl-CoA = N-acetyl-alpha-D-glucosamine 1-phosphate + CoA + H(+) [RHEA:13725]

Pathway: UDP-N-acetyl-alpha-D-glucosamine biosynthesis (nucleotide-sugar biosynthesis) in Candidatus Enterovibrio escicola.
